Halorhodospira halochloris str. A
=================================

Carbohydrate-active enzymes of this genome, by CAZy family (locus or protein name [GenBank protein]).
Taxonomy ID: 1354791
Lineage: cellular organisms; Bacteria; Pseudomonadati; Pseudomonadota; Gammaproteobacteria; Chromatiales; Ectothiorhodospiraceae; Halorhodospira; Halorhodospira halochloris
Glycoside Hydrolases (GH) in 19 proteins; GlycosylTransferases (GT) in 38 proteins; Carbohydrate Esterases (CE) in 1 proteins; Carbohydrate-Binding Modules (CBM) in 9 proteins

GH15
  M911_14665 [AHK80187.1]
GH23
  M911_08080 [AHK79120.1]
  M911_08435 [AHK79177.1]
  M911_15165 [AHK80267.1]
  M911_15405 [AHK80308.1]
  M911_14245 (fragment) [AHK80113.1]
GH23+CBM50+CBM50
  M911_04390 [AHK78546.1]
GH57
  M911_08180 (fragment) [AHK79135.1]
GH73
  M911_10945 [AHK79586.1]
GH77
  M911_08185 [AHK79136.1]
GH100
  M911_07510 [AHK79028.1]
GH103
  M911_03360 [AHK78373.1]
GHnc
  M911_14195 [AHK80105.1]
  M911_08990 [AHK79255.1]
  M911_03365 [AHK78374.1]
GT1
  M911_13945 [AHK80071.1]
GT2
  M911_00675 [AHK77957.1]
  M911_06770 [AHK78907.1]
  M911_06805 [AHK78910.1]
  M911_07910 [AHK79093.1]
  M911_12155 [AHK79781.1]
  M911_14940 [AHK80232.1]
  M911_06790 [AHK80653.1]
  M911_12175 [AHK79784.1]
  M911_11645 [AHK80728.1]
GT4
  M911_00600 [AHK77945.1]
  M911_01660 [AHK78113.1]
  M911_01715 [AHK78115.1]
  M911_01840 [AHK78135.1]
  M911_02345 [AHK78198.1]
  M911_02350 [AHK78199.1]
  M911_06810 [AHK78911.1]
  M911_07360 [AHK79000.1]
  M911_07515 [AHK79029.1]
  M911_12085 [AHK79775.1]
  M911_12105 [AHK79778.1]
  M911_12125 [AHK79779.1]
  M911_14030 [AHK80081.1]
  M911_16320 [AHK80440.1]
  M911_09330 (fragment) [AHK79314.1]
  M911_01635 (fragment) [AHK80565.1]
  M911_11640 [AHK80727.1]
GT5
  M911_03675 [AHK78427.1]
GT9
  M911_01710 [AHK78114.1]
GT19
  M911_05410 [AHK78702.1]
GT28
  M911_02695 (MurG) [AHK78258.1]
GT35
  M911_01520 [AHK78097.1]
GT51
  M911_06575 [AHK78878.1]
  M911_13515 [AHK80002.1]
  M911_15610 (fragment) [AHK80800.1]
GT119
  M911_03355 [AHK78372.1]
  M911_02690 [AHK78257.1]
GTnc
  M911_07370 [AHK79002.1]
CE11
  M911_02730 [AHK78265.1]
CBM48+GH13
  M911_04190 [AHK78519.1]
  M911_08170 [AHK79133.1]
  M911_15340 [AHK80295.1]
  M911_14670 [AHK80188.1]
CBM50
  M911_01100 [AHK78029.1]
  M911_03710 [AHK78434.1]
  M911_07135 [AHK78964.1]
  M911_11460 [AHK79678.1]